Pathway: GnRH signaling pathway - Hipposideros armiger (great roundleaf bat)
KEGG pathway hai04912
Organism: Hipposideros armiger (great roundleaf bat) (Eukaryotes > Animals > Mammals > Chiroptera)
Derived from the reference map by orthology, which does not show that the pathway is active here.
Class: Organismal Systems > Endocrine system

Gonadotropin-releasing hormone (GnRH) secretion from the hypothalamus acts upon its receptor in the anterior pituitary to regulate the production and release of the gonadotropins, LH and FSH. The GnRHR is coupled to Gq/11 proteins to activate phospholipase C which transmits its signal to diacylglycerol (DAG) and inositol 1,4,5-trisphosphate (IP3). DAG activates the intracellular protein kinase C (PKC) pathway and IP3 stimulates release of intracellular calcium. In addition to the classical Gq/11, coupling of Gs is occasionally observed in a cell-specific fashion. Signaling downstream of protein kinase C (PKC) leads to transactivation of the epidermal growth factor (EGF) receptor and activation of mitogen-activated protein kinases (MAPKs), including extracellular-signal-regulated kinase (ERK), Jun N-terminal kinase (JNK) and p38 MAPK. Active MAPKs translocate to the nucleus, resulting in activation of transcription factors and rapid induction of early genes.

## Interactions and regulation (reference wiring, genes placed by orthology)
- Key: -> activation, -| inhibition, => induced expression, =| repressed expression, --- binding, -+- dissociation, ..> indirect effect, -/- lost interaction, ... state change.
- GNRH1 -> GNRHR
- GNRHR -> 109380071 [GNAS]/109380072 [GNAS]; GNA11/109385746 [GNAQ]
- 109380071 [GNAS]/109380072 [GNAS] -> ADCY1 group (ADCY1, ADCY2, ADCY3, ADCY4, ADCY5, ADCY6, ADCY7, ADCY8, ADCY9)
- ADCY1 group is linked to PRKACB/PRKACA via 3',5'-Cyclic AMP
- PRKACB/PRKACA -> ATF4 (phosphorylation)
- GNA11/109385746 [GNAQ] -> PLCB4 group (PLCB4, PLCB1, PLCB2, PLCB3)
- PLCB4 group is linked to ITPR1/ITPR3/109372316 [ITPR2] via D-myo-Inositol 1,4,5-trisphosphate
- PLCB4 group is linked to PRKCA/PRKCB/PRKCD via Diacylglycerol
- ITPR1/ITPR3/109372316 [ITPR2] is linked to CALM3 group (CALM3, CALM1, CALM2, CALML6, 109380340 [CALM], 109383794 [CALM], 109383796 [CALM]) via Calcium cation
- CALM3 group -> CAMK2G group (CAMK2G, CAMK2B, CAMK2A, CAMK2D)
- PRKCA/PRKCB/PRKCD ..> MAP3K1 group (MAP3K1, MAP3K2, MAP3K3, MAP3K4); MAPK7; PLA2G4A group (PLA2G4A, PLA2G4E, PLA2G4F, PLA2G4D, PLA2G4B); PLD1/PLD2; SRC; PTK2B; MMP14
- PRKCA/PRKCB/PRKCD -> RAF1 (phosphorylation)
- MAP3K1 group -> MAP2K3/MAP2K6 (phosphorylation)
- MAP2K3/MAP2K6 -> MAPK14 group (MAPK14, MAPK13, MAPK12, MAPK11) (phosphorylation)
- MMP14 --- MMP2
- MMP2 -> HBEGF
- HBEGF -> EGFR
- EGFR -> GRB2
- GRB2 -> SOS2/SOS1
- SOS2/SOS1 -> HRAS group (HRAS, KRAS, NRAS, 109385150 [HRAS])
- HRAS group -> RAF1
- RAF1 -> MAP2K1/MAP2K2 (phosphorylation)
- MAP2K1/MAP2K2 -> MAPK3/MAPK1 (phosphorylation)
- MAPK3/MAPK1 -> ELK1; EGR1 (phosphorylation)
- SRC ..> CDC42
- SRC -> EGFR (phosphorylation)
- SRC -> HRAS group (indirect effect)
- CDC42 ..> MAP3K1
- MAP3K1 -> MAP2K4/MAP2K7 (phosphorylation)
- MAP2K4/MAP2K7 -> MAPK8/MAPK9/109377948 [JNK] (phosphorylation)
- MAPK8/MAPK9/109377948 [JNK] -> JUN/109371257 [JUN] (phosphorylation)

## Genes
- JUN (109371251): transcription factor AP-1 [K04448]
- 109371257: transcription factor AP-1 [K04448]
- MAP2K6 (109371344): dual specificity mitogen-activated protein kinase kinase 6 isoform X1 [K04433; EC 2.7.12.2]
- PLD1 (109371666): phospholipase D1 [K01115; EC 3.1.4.4]
- MAP3K2 (109371823): mitogen-activated protein kinase kinase kinase 2 isoform X1 [K04420; EC 2.7.11.25]
- CALM3 (109372230): calmodulin [K02183]
- 109372316: inositol 1,4,5-triphosphate receptor type 2 [K04959]
- ADCY8 (109372359): adenylate cyclase type 8 [K08048; EC 4.6.1.1]
- CAMK2G (109372542): calcium/calmodulin-dependent protein kinase type II subunit gamma isoform X1 [K04515; EC 2.7.11.17]
- ADCY1 (109373011): adenylate cyclase type 1 [K08041; EC 4.6.1.1]
- CAMK2B (109373019): calcium/calmodulin-dependent protein kinase type II subunit beta isoform X1 [K04515; EC 2.7.11.17]
- CACNA1F (109374806): voltage-dependent L-type calcium channel subunit alpha-1F isoform X1 [K04853]
- CAMK2A (109375001): calcium/calmodulin-dependent protein kinase type II subunit alpha isoform X1 [K04515; EC 2.7.11.17]
- SOS2 (109375221): son of sevenless homolog 2 [K03099]
- HRAS (109375639): GTPase HRas isoform X1 [K02833]
- GNRHR (109375906): gonadotropin-releasing hormone receptor isoform X1 [K04280]
- ADCY2 (109375976): adenylate cyclase type 2 [K08042; EC 4.6.1.1]
- ELK1 (109376565): ETS domain-containing protein Elk-1 [K04375]
- NRAS (109377015): GTPase NRas [K07828]
- SRC (109377191): proto-oncogene tyrosine-protein kinase Src isoform X1 [K05704; EC 2.7.10.2]
- MAPK7 (109377280): mitogen-activated protein kinase 7 isoform X1 [K04464; EC 2.7.11.24]
- 109377948: mitogen-activated protein kinase 10 [K04440; EC 2.7.11.24]
- PLCB4 (109378976): 1-phosphatidylinositol 4,5-bisphosphate phosphodiesterase beta-4 [K05858; EC 3.1.4.11]
- PLCB1 (109378977): 1-phosphatidylinositol 4,5-bisphosphate phosphodiesterase beta-1 [K05858; EC 3.1.4.11]
- PLA2G4A (109379089): cytosolic phospholipase A2 [K16342; EC 3.1.1.4]
- PTK2B (109379535): protein-tyrosine kinase 2-beta isoform X1 [K05871; EC 2.7.10.2]
- 109380071: guanine nucleotide-binding protein G(s) subunit alpha isoforms XLas isoform X1 [K04632]
- 109380072: neuroendocrine secretory protein 55 [K04632]
- MAP3K3 (109380266): mitogen-activated protein kinase kinase kinase 3 isoform X1 [K04421; EC 2.7.11.25]
- PRKCA (109380289): protein kinase C alpha type isoform X1 [K02677; EC 2.7.11.13]
- 109380340: calmodulin-like [K02183]
- CACNA1S (109380439): voltage-dependent L-type calcium channel subunit alpha-1S [K04857]
- CALM1 (109382670): calmodulin [K02183]
- ADCY7 (109383261): adenylate cyclase type 7 isoform X1 [K08047; EC 4.6.1.1]
- MMP2 (109383663): 72 kDa type IV collagenase [K01398; EC 3.4.24.24]
- GRB2 (109383688): growth factor receptor-bound protein 2 isoform X1 [K04364]
- 109383794: calmodulin-like protein 3 [K02183]
- 109383796: calmodulin-like [K02183]
- PLCB2 (109383976): LOW QUALITY PROTEIN: 1-phosphatidylinositol 4,5-bisphosphate phosphodiesterase beta-2 [K05858; EC 3.1.4.11]
- PLA2G4E (109383984): cytosolic phospholipase A2 epsilon [K16342; EC 3.1.1.4]
- PLA2G4F (109384003): cytosolic phospholipase A2 zeta [K16342; EC 3.1.1.4]
- PLA2G4D (109384004): LOW QUALITY PROTEIN: cytosolic phospholipase A2 delta [K16342; EC 3.1.1.4]
- PLA2G4B (109384055): cytosolic phospholipase A2 beta [K16342; EC 3.1.1.4]
- PLCB3 (109384329): 1-phosphatidylinositol 4,5-bisphosphate phosphodiesterase beta-3 isoform X1 [K05858; EC 3.1.4.11]
- RAF1 (109384548): RAF proto-oncogene serine/threonine-protein kinase isoform X1 [K04366; EC 2.7.11.1]
- 109385150: GTPase HRas-like [K02833]
- ADCY3 (109385186): adenylate cyclase type 3 isoform X1 [K08043; EC 4.6.1.1]
- MAP2K1 (109385252): dual specificity mitogen-activated protein kinase kinase 1 isoform X1 [K04368; EC 2.7.12.2]
- PRKACB (109385440): cAMP-dependent protein kinase catalytic subunit beta isoform X1 [K04345; EC 2.7.11.11]
- SOS1 (109385471): son of sevenless homolog 1 isoform X1 [K03099]
- MAP3K1 (109385705): mitogen-activated protein kinase kinase kinase 1 isoform X1 [K04416; EC 2.7.11.25]
- 109385746: guanine nucleotide-binding protein G(q) subunit alpha-like [K04634]
- MAPK3 (109385803): mitogen-activated protein kinase 3 isoform X1 [K04371; EC 2.7.11.24]
- PRKCB (109386578): protein kinase C beta type isoform X1 [K19662; EC 2.7.11.13]
- 109387027: follitropin subunit beta [K05250]
- ADCY5 (109387200): adenylate cyclase type 5 [K08045; EC 4.6.1.1]
- EGFR (109388365): epidermal growth factor receptor isoform X1 [K04361; EC 2.7.10.1]
- GNA11 (109388624): guanine nucleotide-binding protein subunit alpha-11 [K04635]
- MAP2K2 (109388626): dual specificity mitogen-activated protein kinase kinase 2 [K04369; EC 2.7.12.2]
- CACNA1C (109388950): voltage-dependent L-type calcium channel subunit alpha-1C isoform X1 [K04850]
- MAP2K4 (109389137): dual specificity mitogen-activated protein kinase kinase 4 isoform X1 [K04430; EC 2.7.12.2]
- KRAS (109389264): GTPase KRas isoform X1 [K07827]
- CALM2 (109389917): calmodulin [K02183]
- CAMK2D (109390284): calcium/calmodulin-dependent protein kinase type II subunit delta isoform X1 [K04515; EC 2.7.11.17]
- MAP2K3 (109390353): dual specificity mitogen-activated protein kinase kinase 3 isoform X1 [K04432; EC 2.7.12.2]
- 109390979: lutropin subunit beta [K08521]
- CALML6 (109391149): calmodulin-like protein 6 [K02183]
- GNRH1 (109391730): progonadoliberin-1 [K05252]
- ADCY9 (109392133): adenylate cyclase type 9 [K08049; EC 4.6.1.1]
- MAPK8 (109392215): mitogen-activated protein kinase 8 isoform X1 [K04440; EC 2.7.11.24]
- ATF4 (109392248): cyclic AMP-dependent transcription factor ATF-4 [K04374]
- ITPR3 (109392407): inositol 1,4,5-trisphosphate receptor type 3 [K04960]
- EGR1 (109392461): early growth response protein 1 [K09203]
- HBEGF (109392466): proheparin-binding EGF-like growth factor isoform X1 [K08523]
- MAPK9 (109392748): mitogen-activated protein kinase 9 [K04440; EC 2.7.11.24]
- ADCY6 (109393238): adenylate cyclase type 6 isoform X1 [K08046; EC 4.6.1.1]
- ADCY4 (109393593): adenylate cyclase type 4 [K08044; EC 4.6.1.1]
- MMP14 (109393698): matrix metalloproteinase-14 [K07763; EC 3.4.24.80]
- MAP3K4 (109394013): mitogen-activated protein kinase kinase kinase 4 isoform X1 [K04428; EC 2.7.11.25]
- PRKACA (109394225): cAMP-dependent protein kinase catalytic subunit alpha isoform X1 [K04345; EC 2.7.11.11]
- PLD2 (109394696): phospholipase D2 isoform X1 [K01115; EC 3.1.4.4]
- MAPK1 (109394900): mitogen-activated protein kinase 1 [K04371; EC 2.7.11.24]
- ITPR1 (109395800): inositol 1,4,5-trisphosphate receptor type 1 [K04958]
- CACNA1D (109395944): voltage-dependent L-type calcium channel subunit alpha-1D isoform X1 [K04851]
- PRKCD (109395953): protein kinase C delta type isoform X1 [K06068; EC 2.7.11.13]
- MAPK14 (109395979): mitogen-activated protein kinase 14 isoform X1 [K04441; EC 2.7.11.24]
- MAPK13 (109395980): mitogen-activated protein kinase 13 isoform X1 [K04441; EC 2.7.11.24]
- MAP2K7 (109396087): dual specificity mitogen-activated protein kinase kinase 7 isoform X1 [K04431; EC 2.7.12.2]
- MAPK12 (109396629): mitogen-activated protein kinase 12 isoform X1 [K04441; EC 2.7.11.24]
- MAPK11 (109396630): mitogen-activated protein kinase 11 isoform X1 [K04441; EC 2.7.11.24]
- CDC42 (109396744): cell division control protein 42 homolog isoform X1 [K04393]

## Compounds on the reference map, across all species
Calcium cation; Diacylglycerol; Arachidonate; Phosphatidate; 3',5'-Cyclic AMP; D-myo-Inositol 1,4,5-trisphosphate

## Related pathways
- MAPK signaling pathway; Calcium signaling pathway; cAMP signaling pathway; Cytokine-cytokine receptor interaction; Neuroactive ligand-receptor interaction
